L-leucine biosynthesis in Bifidobacterium choerinum

Class: Amino-acid biosynthesis. Proteins placed by automatic annotation (unreviewed entries).

Sub-pathway: L-leucine from 3-methyl-2-oxobutanoate
Step 1 of 4: 2-isopropylmalate synthase (EC 2.3.3.13). Genes: leuA (BCHO_0258, A0A087AHC5)
  3-methyl-2-oxobutanoate + acetyl-CoA + H2O = (2S)-2-isopropylmalate + CoA + H(+) [RHEA:21524]
Step 2 of 4: 3-isopropylmalate dehydratase (EC 4.2.1.33). Genes: leuC (BCHO_0277, A0A087AHE4), leuD (BCHO_0278, A0A087AHE5)
  (2R,3S)-3-isopropylmalate = (2S)-2-isopropylmalate [RHEA:32287]
Step 3 of 4: 3-isopropylmalate dehydrogenase (EC 1.1.1.85). Genes: leuB (BCHO_0702, A0A087AE28)
  (2R,3S)-3-isopropylmalate + NAD(+) = 4-methyl-2-oxopentanoate + CO2 + NADH [RHEA:32271]
Step 4 of 4: branched-chain-amino-acid transaminase (EC 2.6.1.42). Genes: BCHO_1024 (A0A087AFJ1)
  L-isoleucine + 2-oxoglutarate = (S)-3-methyl-2-oxopentanoate + L-glutamate [RHEA:24801]
  L-valine + 2-oxoglutarate = 3-methyl-2-oxobutanoate + L-glutamate [RHEA:24813]
  L-leucine + 2-oxoglutarate = 4-methyl-2-oxopentanoate + L-glutamate [RHEA:18321]
